L-methionine biosynthesis via salvage pathway in Brenneria alni

Class: Amino-acid biosynthesis. Proteins placed by automatic annotation (unreviewed entries).

Sub-pathway: S-methyl-5-thio-alpha-D-ribose 1-phosphate from S-methyl-5'-thioadenosine (hydrolase route)
Step 1 of 2: adenosylhomocysteine nucleosidase (EC 3.2.2.9); methylthioadenosine nucleosidase (EC 3.2.2.16). Genes: mtnN (BIY29_12680, A0A421DMA2)
  S-methyl-5'-thioadenosine + H2O = 5-(methylsulfanyl)-D-ribose + adenine [RHEA:13617]
  S-adenosyl-L-homocysteine + H2O = S-(5-deoxy-D-ribos-5-yl)-L-homocysteine + adenine [RHEA:17805]
  5'-deoxyadenosine + H2O = 5-deoxy-D-ribose + adenine [RHEA:29859]
Step 2 of 2: S-methyl-5-thioribose kinase (EC 2.7.1.100). Genes: mtnK (BIY29_16845, A0A421DJZ5)
  5-(methylsulfanyl)-D-ribose + ATP = 5-(methylsulfanyl)-alpha-D-ribose 1-phosphate + ADP + H(+) [RHEA:22312]

Sub-pathway: L-methionine from S-methyl-5-thio-alpha-D-ribose 1-phosphate
Step 1 of 6: S-methyl-5-thioribose-1-phosphate isomerase (EC 5.3.1.23). Genes: mtnA (BIY29_16850, A0A421DJY1)
  5-(methylsulfanyl)-alpha-D-ribose 1-phosphate = 5-(methylsulfanyl)-D-ribulose 1-phosphate [RHEA:19989]
  5-deoxy-alpha-D-ribose 1-phosphate = 5-deoxy-D-ribulose 1-phosphate [RHEA:61296]
Step 2 of 6: methylthioribulose 1-phosphate dehydratase (EC 4.2.1.109). Genes: mtnB (BIY29_16865, A0A421DJZ4)
  5-(methylsulfanyl)-D-ribulose 1-phosphate = 5-methylsulfanyl-2,3-dioxopentyl phosphate + H2O [RHEA:15549]
Step 3 of 6: acireductone synthase (EC 3.1.3.77). Genes: mtnC (BIY29_16860, A0A421DJY8)
  5-methylsulfanyl-2,3-dioxopentyl phosphate + H2O = 1,2-dihydroxy-5-(methylsulfanyl)pent-1-en-3-one + phosphate [RHEA:21700]
Step 5 of 6: acireductone dioxygenase (Fe(2+)-requiring) (EC 1.13.11.54); acireductone dioxygenase (Ni(2+)-requiring) (EC 1.13.11.53). Genes: mtnD (BIY29_16855, A0A421DJZ9)
  1,2-dihydroxy-5-(methylsulfanyl)pent-1-en-3-one + O2 = 4-methylsulfanyl-2-oxobutanoate + formate + 2 H(+) [RHEA:24504]
  1,2-dihydroxy-5-(methylsulfanyl)pent-1-en-3-one + O2 = 3-(methylsulfanyl)propanoate + CO + formate + 2 H(+) [RHEA:14161]
